2-deoxy-D-ribose 1-phosphate degradation in Tessaracoccus aquimaris

Class: Carbohydrate degradation. Proteins placed by automatic annotation (unreviewed entries).

Sub-pathway: D-glyceraldehyde 3-phosphate and acetaldehyde from 2-deoxy-alpha-D-ribose 1-phosphate
Step 2 of 2: deoxyribose-phosphate aldolase (EC 4.1.2.4). Genes: deoC (BW730_16595, A0A1Q2CRX4)
  2-deoxy-D-ribose 5-phosphate = D-glyceraldehyde 3-phosphate + acetaldehyde [RHEA:12821]
